AGORA2 Corynebacterium argentoratense DSM 44202: genome-scale metabolic model of Corynebacterium argentoratense DSM 44202 (version 2.01)
AGORA2 reconstructs the metabolism of human-associated microbes: drafts from KBase/ModelSEED refined with the DEMETER pipeline (Heinken et al. 2023, PMID 36658342).

The model has 948 reactions, 941 metabolites and 521 genes. Metabolites by compartment: cytosol 841, extracellular space 100.

Subsystems (reactions, genes):
- Transport, extracellular: 113, 53
- Glycerophospholipid metabolism: 112, 7
- Exchange/demand reaction: 110, 98
- Fatty acid synthesis: 57, 11
- Cell wall biosynthesis: 48, 15
- Nucleotide interconversion: 36, 16
- Valine, leucine, and isoleucine metabolism: 30, 22
- Vitamin B12 metabolism: 26, 13
- Glycolysis/gluconeogenesis: 25, 24
- Folate metabolism: 21, 13
- Ubiquinone and other terpenoid-quinone biosynthesis: 19, 5
- Peptide metabolism: 18, 4
- Methionine and cysteine metabolism: 17, 12
- Histidine metabolism: 17, 17
- Pentose phosphate pathway: 17, 13
- Arginine and proline metabolism: 15, 13
- Terpenoid backbone biosynthesis: 15, 8
- Phenylalanine metabolism: 15, 14
- Citric acid cycle: 14, 7
- Purine synthesis: 12, 13
- Glycine, serine, alanine, and threonine metabolism: 12, 15
- Pyruvate metabolism: 11, 10
- Reactions with no subsystem: 10, 13
- Heme synthesis: 10, 9
- Purine catabolism: 9, 7
- Tryptophan metabolism: 9, 9
- Thiamine metabolism: 9, 8
- NAD metabolism: 9, 7
- CoA synthesis: 8, 7
- Aminosugar metabolism: 8, 7
- Pyrimidine synthesis: 8, 11
- Tyrosine metabolism: 7, 10
- Alanine and aspartate metabolism: 7, 8
- Starch and sucrose metabolism: 7, 4
- Propanoate metabolism: 6, 9
- Fatty acid oxidation: 6, 2
- Urea cycle: 5, 3
- Biotin metabolism: 5, 5
- Lysine metabolism: 5, 5
- Unassigned: 5, 3
- Vitamin B6 metabolism: 4, 5
- Glutathione metabolism: 4, 5
- Glutamate metabolism: 4, 5
- Nucleotide salvage pathway: 4, 5
- Beta-alanine metabolism: 3, 2
- Butanoate metabolism: 3, 3
- Cholesterol metabolism: 3, 2
- Fructose and mannose metabolism: 3, 4
- Vitamin B2 metabolism: 3, 2
- Galactose metabolism: 3, 4
- ROS detoxification: 3, 3
- Nucleotide sugar metabolism: 2, 2
- tRNA Charging: 2, 2
- Others: 2, 2
- Carbon fixation pathways in prokaryotes: 1, 2
- Pentose and glucuronate interconversions: 1, 1
- Aminobenzoate degradation: 1, 1
- Pyrimidine catabolism: 1, 1
- Glyoxylate and dicarboxylate metabolism: 1, 1
- Tetrahydrobiopterin metabolism: 1, 1
- Miscellaneous: 1, 1
- Squalene and cholesterol synthesis: 1, 1
- Oxidative phosphorylation: 1, 1
- Lipopolysaccharide biosynthesis: 1, 1
- Sulfur metabolism: 1, 2
- Bile acid synthesis: 1, 0